Organism: Carica papaya
Source: MapMan bin assignment (PLAZA 5.0)

Genes assigned to this bin (2):
- Cpa.g.sc80.76
- Cpa.g.sc83.52

MapMan bin: Amino acid metabolism > biosynthesis > aspartate family > aspartate-derived amino acids > methionine > salvage pathway > trifunctional methylthioribulose-1-phosphate dehydratase/enolase/phosphatase (DEP)
Identifier: 4.1.2.2.6.4.4
Parent bin: Amino acid metabolism > biosynthesis > aspartate family > aspartate-derived amino acids > methionine > salvage pathway
